A KEGG organism pathway
Organism: Deinococcus taeanensis (Prokaryotes > Bacteria > Deinococcota > Deinococcus)
The steps and any description are KEGG's general ones. This genome's genes are matched to them by orthology.

Reaction sequence 1
Step 1: Pyruvate => (S)-2-Acetolactate. (S)-2-Acetolactate + CO2 <=> 2 Pyruvate (R00226, EC 2.2.1.6). Catalysed by acetolactate synthase I/II/III large subunit: ilvB (LAJ19_05705); acetolactate synthase I/III small subunit: ilvN (LAJ19_05710).
Step 2: (S)-2-Acetolactate <=> 3-Hydroxy-3-methyl-2-oxobutanoic acid (R05071, EC 1.1.1.86). Catalysed by ketol-acid reductoisomerase: ilvC (LAJ19_05715).
Step 3: 3-Hydroxy-3-methyl-2-oxobutanoic acid <=> (R)-2,3-Dihydroxy-3-methylbutanoate. (R)-2,3-Dihydroxy-3-methylbutanoate + NADP+ <=> 3-Hydroxy-3-methyl-2-oxobutanoic acid + NADPH + H+ (R04440, EC 1.1.1.86). Catalysed by ketol-acid reductoisomerase: ilvC.
Alternative to steps 2-3: (S)-2-Acetolactate => (R)-2,3-Dihydroxy-3-methylbutanoate. (R)-2,3-Dihydroxy-3-methylbutanoate + NADP+ <=> (S)-2-Acetolactate + NADPH + H+ (R04439, EC 1.1.1.86). Catalysed by ketol-acid reductoisomerase: ilvC.
Step 4: (R)-2,3-Dihydroxy-3-methylbutanoate => 3-Methyl-2-oxobutanoic acid. (R)-2,3-Dihydroxy-3-methylbutanoate <=> 3-Methyl-2-oxobutanoic acid + H2O (R04441, EC 4.2.1.9). Catalysed by dihydroxy-acid dehydratase: ilvD (LAJ19_05230).
Step 5: 3-Methyl-2-oxobutanoic acid => L-Valine. L-Valine + 2-Oxoglutarate <=> 3-Methyl-2-oxobutanoic acid + L-Glutamate (R01214, EC 2.6.1.42). Catalysed by branched-chain amino acid aminotransferase: LAJ19_09530.
Step 6: New starting compound: 2-Oxobutanoate => (S)-2-Aceto-2-hydroxybutanoate. Pyruvate + 2-Oxobutanoate <=> (S)-2-Aceto-2-hydroxybutanoate + CO2 (R08648, EC 2.2.1.6). Catalysed by acetolactate synthase I/II/III large subunit: ilvB; acetolactate synthase I/III small subunit: ilvN.
Step 7: (S)-2-Aceto-2-hydroxybutanoate <=> (R)-3-Hydroxy-3-methyl-2-oxopentanoate (R05069, EC 1.1.1.86). Catalysed by ketol-acid reductoisomerase: ilvC.
Step 8: (R)-3-Hydroxy-3-methyl-2-oxopentanoate <=> (R)-2,3-Dihydroxy-3-methylpentanoate. (R)-2,3-Dihydroxy-3-methylpentanoate + NADP+ <=> (R)-3-Hydroxy-3-methyl-2-oxopentanoate + NADPH + H+ (R05068, EC 1.1.1.86). Catalysed by ketol-acid reductoisomerase: ilvC.
Step 9: (R)-2,3-Dihydroxy-3-methylpentanoate => (S)-3-Methyl-2-oxopentanoic acid. (R)-2,3-Dihydroxy-3-methylpentanoate <=> (S)-3-Methyl-2-oxopentanoic acid + H2O (R05070, EC 4.2.1.9). Catalysed by dihydroxy-acid dehydratase: ilvD.
Step 10: (S)-3-Methyl-2-oxopentanoic acid => L-Isoleucine. L-Isoleucine + 2-Oxoglutarate <=> (S)-3-Methyl-2-oxopentanoic acid + L-Glutamate (R02199, EC 2.6.1.42). Catalysed by branched-chain amino acid aminotransferase: LAJ19_09530.

Reaction sequence 2
Step 1: 3-Methyl-2-oxobutanoic acid + Acetyl-CoA => alpha-Isopropylmalate. alpha-Isopropylmalate + CoA <=> Acetyl-CoA + 3-Methyl-2-oxobutanoic acid + H2O (R01213, EC 2.3.3.13). Catalysed by 2-isopropylmalate synthase: LAJ19_05350.
Step 2: alpha-Isopropylmalate <=> (2R,3S)-3-Isopropylmalate. alpha-Isopropylmalate <=> 2-Isopropylmaleate + H2O (R03968, EC 4.2.1.33). Catalysed by 3-isopropylmalate/(R)-2-methylmalate dehydratase large subunit: LAJ19_08270; 3-isopropylmalate/(R)-2-methylmalate dehydratase small subunit: LAJ19_08255. Then: (2R,3S)-3-Isopropylmalate <=> 2-Isopropylmaleate + H2O (R04001, EC 4.2.1.33). Catalysed by 3-isopropylmalate/(R)-2-methylmalate dehydratase large subunit: LAJ19_08270; 3-isopropylmalate/(R)-2-methylmalate dehydratase small subunit: LAJ19_08255.
Step 3: (2R,3S)-3-Isopropylmalate => 4-Methyl-2-oxopentanoate. (2R,3S)-3-Isopropylmalate + NAD+ <=> (2S)-2-Isopropyl-3-oxosuccinate + NADH + H+ (R04426, EC 1.1.1.85). Catalysed by 3-isopropylmalate dehydrogenase: leuB (LAJ19_08250). Then: 4-Methyl-2-oxopentanoate + CO2 <=> (2S)-2-Isopropyl-3-oxosuccinate (R01652). Non-enzymatic.

Reaction sequence 3 (genes listed for only part of it)
Step 1: Pyruvate => (R)-2-Methylmalate. Reaction R07399. No gene is listed for this step.
Step 2: (R)-2-Methylmalate => 2-Methylmaleate. (R)-2-Methylmalate <=> 2-Methylmaleate + H2O (R03896, EC 4.2.1.35). Catalysed by 3-isopropylmalate/(R)-2-methylmalate dehydratase large subunit: LAJ19_08270; 3-isopropylmalate/(R)-2-methylmalate dehydratase small subunit: LAJ19_08255.
Step 3: 2-Methylmaleate => D-erythro-3-Methylmalate. 2-Methylmaleate + H2O <=> D-erythro-3-Methylmalate (R03898, EC 4.2.1.35). Catalysed by 3-isopropylmalate/(R)-2-methylmalate dehydratase large subunit: LAJ19_08270; 3-isopropylmalate/(R)-2-methylmalate dehydratase small subunit: LAJ19_08255.
Step 4: D-erythro-3-Methylmalate => 2-Oxobutanoate. 2-Oxobutanoate + CO2 + NADH + H+ <=> D-erythro-3-Methylmalate + NAD+ (R00994, EC 1.1.1.85). Catalysed by 3-isopropylmalate dehydrogenase: leuB.

Further reactions
L-Threonine => 2-Oxobutanoate. L-Threonine <=> 2-Oxobutanoate + Ammonia (R00996, EC 4.3.1.19). Catalysed by threonine dehydratase: ilvA (LAJ19_12430), LAJ19_21285.
3-Methyl-2-oxobutanoic acid => L-Valine. L-Valine + H2O + NAD+ <=> 3-Methyl-2-oxobutanoic acid + Ammonia + NADH + H+ (R01434, EC 1.4.1.9). Catalysed by leucine dehydrogenase: LAJ19_13175.
(S)-3-Methyl-2-oxopentanoic acid => L-Isoleucine. L-Isoleucine + NAD+ + H2O <=> (S)-3-Methyl-2-oxopentanoic acid + Ammonia + NADH + H+ (R02196, EC 1.4.1.9). Catalysed by leucine dehydrogenase: LAJ19_13175.
L-Leucine <=> 4-Methyl-2-oxopentanoate. L-Leucine + H2O + NAD+ <=> 4-Methyl-2-oxopentanoate + Ammonia + NADH + H+ (R01088, EC 1.4.1.9). Catalysed by leucine dehydrogenase: LAJ19_13175.
L-Leucine <=> 4-Methyl-2-oxopentanoate. L-Leucine + 2-Oxoglutarate <=> 4-Methyl-2-oxopentanoate + L-Glutamate (R01090, EC 2.6.1.42). Catalysed by branched-chain amino acid aminotransferase: LAJ19_09530.

The pathway described above: Valine, leucine and isoleucine biosynthesis - Deinococcus taeanensis
KEGG pathway dtae00290
Class: Metabolism > Amino acid metabolism

Modules complete in this genome
Valine/isoleucine biosynthesis, pyruvate => valine / 2-oxobutanoate => isoleucine (M00019)
Isoleucine biosynthesis, threonine => 2-oxobutanoate => isoleucine (M00570)
Leucine biosynthesis, 2-oxoisovalerate => 2-oxoisocaproate (M00432)
